Citrate cycle (TCA cycle) - Diospyros lotus (date-plum)
KEGG pathway dlt00020
Organism: Diospyros lotus (date-plum) (Eukaryotes > Plants > Eudicots > Ebony family)
The steps and any description are KEGG's general ones. This genome's genes are matched to them by orthology.
Only part of this genome's gene assignments is listed here.
Class: Metabolism > Carbohydrate metabolism

Pyruvate oxidation, pyruvate => acetyl-CoA (module M00307, complete in this genome)
1) Pyruvate + Thiamin diphosphate => 2-(alpha-Hydroxyethyl)thiamine diphosphate. Pyruvate + Thiamin diphosphate <=> 2-(alpha-Hydroxyethyl)thiamine diphosphate + CO2 (R00014, EC 1.2.4.1). Catalysed by pyruvate dehydrogenase E1 component subunit alpha: 127813076; pyruvate dehydrogenase E1 component subunit beta: 127790188, 127794599.
2) 2-(alpha-Hydroxyethyl)thiamine diphosphate + Enzyme N6-(lipoyl)lysine <=> [Dihydrolipoyllysine-residue acetyltransferase] S-acetyldihydrolipoyllysine + Thiamin diphosphate (R03270, EC 1.2.4.1). Catalysed by pyruvate dehydrogenase E1 component subunit alpha: 127813076; pyruvate dehydrogenase E1 component subunit beta: 127790188, 127794599.
3) [Dihydrolipoyllysine-residue acetyltransferase] S-acetyldihydrolipoyllysine <=> Acetyl-CoA + Enzyme N6-(dihydrolipoyl)lysine. Acetyl-CoA + Enzyme N6-(dihydrolipoyl)lysine <=> CoA + [Dihydrolipoyllysine-residue acetyltransferase] S-acetyldihydrolipoyllysine (R02569, EC 2.3.1.12). Catalysed by pyruvate dehydrogenase E2 component (dihydrolipoyllysine-residue acetyltransferase): 127794875.
  Alternative to steps 1-3: Pyruvate => Acetyl-CoA. Pyruvate + CoA + NAD+ <=> Acetyl-CoA + CO2 + NADH + H+ (R00209, EC 1.2.1.104). Catalysed by pyruvate dehydrogenase E1 component subunit alpha: 127813076; pyruvate dehydrogenase E1 component subunit beta: 127790188, 127794599; dihydrolipoyl dehydrogenase: 127802663; pyruvate dehydrogenase E2 component (dihydrolipoyllysine-residue acetyltransferase): 127794875.
4) Enzyme N6-(dihydrolipoyl)lysine <=> Enzyme N6-(lipoyl)lysine. Enzyme N6-(dihydrolipoyl)lysine + NAD+ <=> Enzyme N6-(lipoyl)lysine + NADH + H+ (R07618, EC 1.8.1.4). Catalysed by dihydrolipoyl dehydrogenase: 127802663.

Citrate cycle, first carbon oxidation, oxaloacetate => 2-oxoglutarate (module M00010, complete in this genome)
1) Oxaloacetate + Acetyl-CoA <=> Citrate. Reaction R00351.
2) Citrate <=> Isocitrate. Citrate <=> cis-Aconitate + H2O (R01325, EC 4.2.1.3). Catalysed by aconitate hydratase: 127812242. Then: Isocitrate <=> cis-Aconitate + H2O (R01900, EC 4.2.1.3). Catalysed by aconitate hydratase: 127812242. Alternatively: Citrate <=> Isocitrate (R01324, EC 4.2.1.3). Catalysed by aconitate hydratase: 127812242.
3) Isocitrate => 2-Oxoglutarate. Reaction R01899 then R00268 or R00267 or R00709.

Citrate cycle (TCA cycle, Krebs cycle) (module M00009, partly present)
1) Acetyl-CoA + Oxaloacetate <=> Citrate. Reaction R00351.
2) Citrate <=> Isocitrate. Reaction R01325 (127812242), as in step 2 of module M00010. Then: Reaction R01900 (127812242), as in step 2 of module M00010. Alternatively: Reaction R01324 (127812242), as in step 2 of module M00010.
3) Isocitrate => 2-Oxoglutarate. Reaction R01899 then R00268 or R00267 or R00709.
4) 2-Oxoglutarate + Enzyme N6-(lipoyl)lysine => [Dihydrolipoyllysine-residue succinyltransferase] S-succinyldihydrolipoyllysine. 2-Oxoglutarate + Thiamin diphosphate <=> 3-Carboxy-1-hydroxypropyl-ThPP + CO2 (R00621, EC 1.2.4.2). Catalysed by 2-oxoglutarate dehydrogenase E1 component: 127809764. Then: 3-Carboxy-1-hydroxypropyl-ThPP + Enzyme N6-(lipoyl)lysine <=> [Dihydrolipoyllysine-residue succinyltransferase] S-succinyldihydrolipoyllysine + Thiamin diphosphate (R03316, EC 1.2.4.2). Catalysed by 2-oxoglutarate dehydrogenase E1 component: 127809764. Alternatively: 2-Oxoglutarate + Enzyme N6-(lipoyl)lysine <=> [Dihydrolipoyllysine-residue succinyltransferase] S-succinyldihydrolipoyllysine + CO2 (R01700, EC 1.2.4.2). Catalysed by 2-oxoglutarate dehydrogenase E1 component: 127809764.
5) [Dihydrolipoyllysine-residue succinyltransferase] S-succinyldihydrolipoyllysine <=> Succinyl-CoA + Enzyme N6-(dihydrolipoyl)lysine. Reaction R02570.
6) Enzyme N6-(dihydrolipoyl)lysine <=> Enzyme N6-(lipoyl)lysine. Reaction R07618 (127802663), as in step 4 of module M00307.
7) Succinyl-CoA <=> Succinate. GTP + Succinate + CoA <=> GDP + Orthophosphate + Succinyl-CoA (R00432, EC 6.2.1.4). Catalysed by succinyl-CoA synthetase alpha subunit: 127809564; succinyl-CoA synthetase beta subunit: 127797877. Alternatively: ITP + Succinate + CoA <=> IDP + Orthophosphate + Succinyl-CoA (R00727, EC 6.2.1.4). Catalysed by succinyl-CoA synthetase alpha subunit: 127809564; succinyl-CoA synthetase beta subunit: 127797877.
8) Succinate <=> Fumarate. Quinone + Succinate <=> Hydroquinone + Fumarate (R02164, EC 1.3.5.1). Catalysed by succinate dehydrogenase (ubiquinone) flavoprotein subunit: 127803378.
9) Fumarate <=> (S)-Malate. (S)-Malate <=> Fumarate + H2O (R01082, EC 4.2.1.2). Catalysed by fumarate hydratase, class II: 127801558.
10) (S)-Malate <=> Oxaloacetate. (S)-Malate + NAD+ <=> Oxaloacetate + NADH + H+ (R00342, EC 1.1.1.37). Catalysed by malate dehydrogenase: 127799267, 127802467.

Further reactions
  Acetyl-CoA + Oxaloacetate <=> Citrate. ATP + Citrate + CoA <=> ADP + Orthophosphate + Acetyl-CoA + Oxaloacetate (R00352, EC 2.3.3.8). Catalysed by ATP citrate (pro-S)-lyase: 127796160.
  Oxaloacetate => Phosphoenolpyruvate. ATP + Oxaloacetate <=> ADP + Phosphoenolpyruvate + CO2 (R00341, EC 4.1.1.49). Catalysed by phosphoenolpyruvate carboxykinase (ATP): 127804317.

Modules complete in this genome
  Citrate cycle, first carbon oxidation, oxaloacetate => 2-oxoglutarate (M00010)
  Gluconeogenesis, oxaloacetate => fructose-6P (M00003)
  Pyruvate oxidation, pyruvate => acetyl-CoA (M00307)
